Organism: Aquilegia oxysepala
Source: MapMan bin assignment (PLAZA 5.0)

Protein (2):
Aqoxy3G00373, Aqoxy2G02858

Protein (4):
Aqoxy5G00353, Aqoxy7G02951, Aqoxy6G00887, Aqoxy7G02955

MapMan bin: Cell cycle organisation > organellar DNA replication > single-stranded DNA (ssDNA) maintenance
Identifier: 13.5.5
Parent bin: Cell cycle organisation > organellar DNA replication
Child terms with annotated genes: Cell cycle organisation > organellar DNA replication > single-stranded DNA (ssDNA) maintenance > ssDNA-binding protein (SSB) (2); Cell cycle organisation > organellar DNA replication > single-stranded DNA (ssDNA) maintenance > ssDNA-binding protein (OSB) (4)
